L-methionine biosynthesis via de novo pathway in Bifiguratus adelaidae

Class: Amino-acid biosynthesis. Proteins placed by automatic annotation (unreviewed entries).

Sub-pathway: L-homoserine from L-aspartate
Step 3 of 3: homoserine dehydrogenase (EC 1.1.1.3). Genes: BZG36_03422 (A0A261XYT1)
  L-homoserine + NADP(+) = L-aspartate 4-semialdehyde + NADPH + H(+) [RHEA:15761]

Not placed at a step:
Other members. Genes: BZG36_03020 (A0A261XZK1), BZG36_01268 (A0A261Y548)
